Pathway: Cell cycle - Caulobacter - Sphingobium yanoikuyae
KEGG pathway sya04112
Organism: Sphingobium yanoikuyae (Prokaryotes > Bacteria > Alphaproteobacteria > Sphingobium)
The steps and any description are KEGG's general ones. This genome's genes are matched to them by orthology.
Class: Cellular Processes > Cell growth and death

Cell cycle progression of Caulobacter crescentus is implemented by an elaborate transcriptional regulatory network. During the life cycle, Caulobacter divides asymmetrically producing two distinct cell types with specialized development programs. The sessile stalked cell immediately initiates a new round of division cycle, whereas the motile swarmer cell remains in the G1 phase for a defined interval before differentiating into the stalked cell and entering into the S phase. The division process is centered around three master regulator proteins, DnaA, GcrA, and CtrA. DnaA and GcrA together drive the synthesis of proteins needed to complete DNA replication. CtrA controls the transcription of a diverse group of genes, which are required for essential morphological, metabolic, and cell cycle events.

[Interactions and regulation (reference wiring, genes placed by orthology)]
- A6768_25760 [dnaA] induces expression of A6768_05475 [dnaB].
- A6768_13770 [lon] inhibits A6768_15220 [ccrM].
- The complex of clpP + A6768_10605 [clpX] inhibits A6768_05415 [ctrA].
- The complex of clpP + A6768_10605 [clpX] inhibits A6768_15885 [cpdR].
- A6768_05415 [ctrA] induces expression of A6768_20050 [divK], A6768_15000 [ftsQ], A6768_14990 [ftsZ], ftsA, A6768_15030 [ftsW], murG, A6768_15220 [ccrM] and A6768_02630 [flp]/A6768_02635 [flp].
- A6768_20050 [divK] inhibits A6768_18610 [cckA].
- A6768_18610 [cckA] activates A6768_10560 [chpT] by phosphorylation.
- A6768_10560 [chpT] activates A6768_05415 [ctrA] by phosphorylation.
- A6768_10560 [chpT] inhibits A6768_15885 [cpdR] by phosphorylation.

[Genes]
- A6768_13770: endopeptidase La [K01338; EC 3.4.21.53]
- clpP (A6768_10610): ATP-dependent Clp endopeptidase, proteolytic subunit ClpP [K01358; EC 3.4.21.92]
- A6768_25760: chromosomal replication initiator protein DnaA [K02313]
- A6768_05475: replicative DNA helicase [K02314; EC 5.6.2.3]
- murG (A6768_15025): undecaprenyldiphospho-muramoylpentapeptide beta-N-acetylglucosaminyltransferase [K02563; EC 2.4.1.227]
- A6768_02630: Flp family type IVb pilin [K02651]
- A6768_02635: Flp family type IVb pilin [K02651]
- A6768_14990: cell division protein FtsZ [K03531]
- A6768_10605: ATP-dependent Clp protease ATP-binding subunit ClpX [K03544]
- A6768_15030: cell division protein FtsW [K03588; EC 2.4.99.28]
- A6768_15000: cell division protein FtsQ [K03589]
- ftsA (A6768_14995): cell division protein FtsA [K03590]
- A6768_20050: response regulator [K11443]
- rseP (A6768_02570): RIP metalloprotease RseP [K11749; EC 3.4.24.-]
- A6768_15220: site-specific DNA-methyltransferase [K13581; EC 2.1.1.72]
- A6768_05415: DNA-binding response regulator [K13584]
- A6768_18610: hybrid sensor histidine kinase/response regulator [K13587; EC 2.7.13.3]
- A6768_10560: histidine phosphotransferase [K13588]
- A6768_15885: response regulator [K13589]
